A KEGG organism pathway
Organism: Thermaerobacter marianensis (Prokaryotes > Bacteria > Clostridia > Thermaerobacter)
The steps and any description are KEGG's general ones. This genome's genes are matched to them by orthology.

Reaction sequence 1 (genes listed for only part of it)
1. 3,4-Dihydroxyphenylacetate <=> 2-Hydroxy-5-carboxymethylmuconate semialdehyde. Reaction R03303. No gene is listed for this step.
2. 2-Hydroxy-5-carboxymethylmuconate semialdehyde <=> 5-Carboxymethyl-2-hydroxymuconate. 2-Hydroxy-5-carboxymethylmuconate semialdehyde + NAD+ + H2O <=> 5-Carboxymethyl-2-hydroxymuconate + NADH + H+ (R04418, EC 1.2.1.60). Catalysed by 5-carboxymethyl-2-hydroxymuconic-semialdehyde dehydrogenase: Tmar_1819.
3. 5-Carboxymethyl-2-hydroxymuconate => 5-Carboxy-2-oxohept-3-enedioate. Reaction R04379. No gene is listed for this step.
4. 5-Carboxy-2-oxohept-3-enedioate => 2-Hydroxyhepta-2,4-dienedioate. 5-Carboxy-2-oxohept-3-enedioate <=> 2-Hydroxyhepta-2,4-dienedioate + CO2 (R04380, EC 4.1.1.68). Catalysed by 5-oxopent-3-ene-1,2,5-tricarboxylate decarboxylase / 2-hydroxyhepta-2,4-diene-1,7-dioate isomerase: Tmar_1820.
5. 2-Hydroxyhepta-2,4-dienedioate <=> 2-Oxohept-3-enedioate. 2-Oxohept-3-enedioate <=> 2-Hydroxyhepta-2,4-dienedioate (R04134, EC 5.3.3.-). Catalysed by 5-oxopent-3-ene-1,2,5-tricarboxylate decarboxylase / 2-hydroxyhepta-2,4-diene-1,7-dioate isomerase: Tmar_1820.

Further reactions
- L-Tyrosine <=> 3-(4-Hydroxyphenyl)pyruvate. L-Tyrosine + 2-Oxoglutarate <=> 3-(4-Hydroxyphenyl)pyruvate + L-Glutamate (R00734, EC 2.6.1.1). Catalysed by aspartate aminotransferase: Tmar_0353.
- 4-Hydroxyphenylacetate => 3,4-Dihydroxyphenylacetate. 4-Hydroxyphenylacetate + Oxygen + NADH + H+ <=> 3,4-Dihydroxyphenylacetate + NAD+ + H2O (R02698, EC 1.14.14.9). Catalysed by 4-hydroxyphenylacetate 3-monooxygenase: Tmar_1818.
- L-Tyrosine <=> 3-(4-Hydroxyphenyl)pyruvate. L-Tyrosine + H2O + NAD+ <=> 3-(4-Hydroxyphenyl)pyruvate + Ammonia + NADH + H+ (R09830, EC 1.4.1.20). Catalysed by phenylalanine dehydrogenase: Tmar_1152.
- 3-Hydroxyphenylacetate => 3,4-Dihydroxyphenylacetate. 3-Hydroxyphenylacetate + Oxygen + NADH + H+ <=> 3,4-Dihydroxyphenylacetate + NAD+ + H2O (R03299, EC 1.14.14.9). Catalysed by 4-hydroxyphenylacetate 3-monooxygenase: Tmar_1818.
- 3,4-Dihydroxyphenylethyleneglycol <=> 3,4-Dihydroxymandelaldehyde. 3,4-Dihydroxyphenylethyleneglycol + NAD+ <=> 3,4-Dihydroxymandelaldehyde + NADH + H+ (R04880, EC 1.1.1.1). Catalysed by alcohol dehydrogenase, propanol-preferring: Tmar_1721, Tmar_2126.

The pathway described above: Tyrosine metabolism - Thermaerobacter marianensis
KEGG pathway tmr00350
Class: Metabolism > Amino acid metabolism
